# OBART02G27760 targets

Organism: Oryza barthii
Source: PlantRegMap
Method: promoter scan with the factor's binding motif, no further support

Genes with the motif in their promoter (230):
OBART09G17800, EPlOBAG00000000277, OBART01G13910, OBART06G09130, OBART03G16580, OBART09G15510, OBART01G25970, OBART06G00680, OBART07G22230, OBART07G26840, OBART04G30380, OBART07G13710, OBART11G16390, OBART12G14470, OBART06G23660, OBART08G07940, OBART01G15770, EPlOBAG00000000020, OBART05G18530, OBART02G15340, OBART06G23670, OBART02G24900, OBART09G13590, OBART09G01480, OBART11G11300,
OBART05G27020, OBART12G18590, OBART05G01050, OBART05G22440, OBART03G35510, OBART10G05020, OBART12G04730, OBART10G04450, OBART10G10540, OBART12G15070, OBART04G11360, OBART10G01260, OBART06G06670, OBART06G03460, OBART03G11060, OBART08G17580, OBART10G18540, OBART01G38040, OBART01G09410, OBART01G44140, OBART06G06220, OBART03G25520, OBART12G20210, OBART04G13850, OBART03G14940,
OBART09G03400, EPlOBAG00000000805, OBART03G22280, OBART02G24340, OBART11G11320, OBART10G18530, OBART02G31300, OBART02G06140, OBART09G05270, OBART07G12390, OBART01G20700, OBART01G03080, OBART06G22730, OBART02G17530, OBART09G00290, OBART03G08230, OBART08G00310, OBART01G20790, EPlOBAG00000000712, OBART06G17210, OBART06G27450, OBART07G14800, OBART01G28490, OBART03G36270, OBART09G17080,
OBART11G14000, OBART08G20150, OBART08G10940, OBART08G07230, OBART11G15010, OBART04G13990, OBART01G17140, OBART01G26560, OBART03G16110, OBART03G26980, OBART02G21830, OBART09G17740, OBART09G18620, OBART03G18120, OBART11G12370, OBART02G06960, OBART01G06200, OBART08G13670, OBART12G20220, OBART04G00820, OBART06G24820, OBART05G20050, OBART11G01540, OBART02G07120, OBART09G09190,
OBART09G15340, OBART05G03640, OBART10G08450, OBART07G06890, OBART01G09130, OBART02G16100, OBART07G00340, OBART09G03290, OBART07G07560, OBART05G12070, OBART01G20950, OBART02G04610, OBART02G29150, OBART02G27660, OBART10G12080, OBART07G03100, OBART10G18180, OBART12G19230, OBART03G01080, OBART02G32020, OBART02G26540, OBART02G15520, OBART09G03350, OBART08G00540, OBART01G17730,
OBART11G03660, OBART10G12600, OBART03G06940, OBART08G17860, OBART11G11760, OBART08G12760, OBART05G25820, OBART11G14440, MLO, OBART03G24110, OBART09G05190, OBART10G03290, OBART08G21170, OBART06G25310, OBART08G14270, OBART08G20190, OBART03G07430, OBART11G10220, OBART01G34700, OBART01G03070, OBART09G05200, OBART06G22430, OBART11G19420, OBART09G01330, OBART06G03240,
OBART08G18580, OBART04G25930, OBART03G04290, OBART05G15580, OBART12G01380, OBART01G35950, OBART01G15270, OBART04G02700, OBART04G01070, OBART11G20270, OBART06G02570, OBART08G15780, OBART07G00380, OBART12G15130, OBART06G04220, OBART04G10420, OBART04G16760, OBART08G07000, OBART06G01300, OBART08G22620, OBART07G17430, EPlOBAG00000002191, OBART09G14370, OBART05G15710, OBART12G06150,
OBART12G19820, OBART10G17610, OBART06G02230, OBART07G01810, OBART04G05630, OBART12G03210, OBART07G14210, OBART10G07130, OBART02G25430, OBART10G07960, OBART04G03410, OBART05G01220, OBART05G01950, OBART08G11290, OBART05G25090, OBART10G15680, OBART03G07380, OBART06G22480, OBART05G03680, OBART06G09310, OBART12G14260, OBART01G19210, OBART07G00200, OBART07G27040, OBART03G29390,
OBART02G33770, OBART01G13560, OBART07G15350, OBART08G23730, OBART11G04390, OBART01G08880, OBART07G08250, OBART01G41820, OBART11G08480, OBART04G12960, OBART05G00870, OBART01G34930, OBART02G07040, OBART02G04440, OBART11G10680, OBART10G05630, OBART02G33970, EPlOBAG00000001523, OBART02G26000, OBART01G24480, OBART10G03330, OBART10G12940, OBART04G24170, OBART11G19040, OBART09G09260,
OBART04G05780, OBART06G17930, OBART03G15840, OBART05G19450, OBART08G10260
